A KEGG organism pathway
Organism: Methanomethylophilus alvi (Prokaryotes > Archaea > Thermoplasmatota > Methanomethylophilus)
Genes are placed on KEGG's reference pathway by orthology. The organism may not use every step.

Reactions
- 2-Methoxy-6-all-trans-polyprenyl-1,4-benzoquinol => 5-Methoxy-2-methyl-3-(all-trans-polyprenyl)benzene-1,4-diol. S-Adenosyl-L-methionine + 2-Methoxy-6-all-trans-polyprenyl-1,4-benzoquinol <=> S-Adenosyl-L-homocysteine + 5-Methoxy-2-methyl-3-(all-trans-polyprenyl)benzene-1,4-diol (R09737, EC 2.1.1.201). Catalysed by demethylmenaquinone methyltransferase / 2-methoxy-6-polyprenyl-1,4-benzoquinol methylase: MMALV_11410.
- 1,4-Dihydroxy-2-naphthoate + all-trans-Polyprenyl diphosphate => Demethylmenaquinol. all-trans-Polyprenyl diphosphate + 1,4-Dihydroxy-2-naphthoate <=> Demethylmenaquinol + Diphosphate + CO2 (R10757, EC 2.5.1.74). Catalysed by 1,4-dihydroxy-2-naphthoate polyprenyltransferase: MMALV_11420.
- Demethylmenaquinol => Menaquinol. Demethylmenaquinol + S-Adenosyl-L-methionine <=> Menaquinol + S-Adenosyl-L-homocysteine (R09736, EC 2.1.1.163). Catalysed by demethylmenaquinone methyltransferase / 2-methoxy-6-polyprenyl-1,4-benzoquinol methylase: MMALV_11410.
- 4-Hydroxy-3-polyprenylbenzoate => 2-Polyprenylphenol. 2-Polyprenylphenol + CO2 <=> 4-Hydroxy-3-polyprenylbenzoate (R04985, EC 4.1.1.98). Catalysed by flavin prenyltransferase: MMALV_09210.
- 2-Polyprenyl-6-methoxy-1,4-benzoquinone + S-Adenosyl-L-methionine <=> 2-Polyprenyl-3-methyl-6-methoxy-1,4-benzoquinone + S-Adenosyl-L-homocysteine (R08774). Catalysed by demethylmenaquinone methyltransferase / 2-methoxy-6-polyprenyl-1,4-benzoquinol methylase: MMALV_11410.

The pathway described above: Ubiquinone and other terpenoid-quinone biosynthesis - Methanomethylophilus alvi
KEGG pathway max00130
Class: Metabolism > Metabolism of cofactors and vitamins

Ubiquinone (UQ), also called coenzyme Q, and plastoquinone (PQ) are electron carriers in oxidative phosphorylation and photosynthesis, respectively. The quinoid nucleus of ubiquinone is derived from the shikimate pathway; 4-hydroxybenzoate is directly formed from chorismate in bacteria, while it can be formed from either chorismate or tyrosine in yeast. The following biosynthesis of terpenoid moiety involves reactions of prenylation, decarboxylation, and three hydroxylations alternating with three methylations. The order of these reactions are somewhat different between bacteria and yeast. Phylloquinone (vitamin K1), menaquinone (vitamin K2), and tocopherol (vitamin E) are fat-soluble vitamins. Phylloquinone is a compound present in all photosynthetic plants serving as a cofactor for photosystem I-mediated electron transport. Menaquinone is an obligatory component of the electron-transfer pathway in bacteria.
